Organism: Thalassotalea piscium. Proteins placed by automatic annotation (unreviewed entries).

Sub-pathway: dimethylallyl diphosphate from (2E)-4-hydroxy-3-methylbutenyl diphosphate
Step 1 of 1: 4-hydroxy-3-methylbut-2-enyl diphosphate reductase (EC 1.17.7.4). Genes: ispH (HNQ55_000382, A0A7X0NEE4)
  dimethylallyl diphosphate + 2 oxidized [2Fe-2S]-[ferredoxin] + H2O = (2E)-4-hydroxy-3-methylbut-2-enyl diphosphate + 2 reduced [2Fe-2S]-[ferredoxin] + 2 H(+) [RHEA:24825]
  isopentenyl diphosphate + 2 oxidized [2Fe-2S]-[ferredoxin] + H2O = (2E)-4-hydroxy-3-methylbut-2-enyl diphosphate + 2 reduced [2Fe-2S]-[ferredoxin] + 2 H(+) [RHEA:24488]

Pathway: dimethylallyl diphosphate biosynthesis (isoprenoid biosynthesis) in Thalassotalea piscium.
